A KEGG organism pathway
Organism: Frigoriglobus tundricola (Prokaryotes > Bacteria > Planctomycetota > Frigoriglobus)
Genes are placed on KEGG's reference pathway by orthology. The organism may not use every step.

Reaction sequence 1
1) Pyruvate => (S)-2-Acetolactate. (S)-2-Acetolactate + CO2 <=> 2 Pyruvate (R00226, EC 2.2.1.6). Catalysed by acetolactate synthase I/II/III large subunit: FTUN_4388, FTUN_4451; acetolactate synthase I/III small subunit: FTUN_4686.
2) (S)-2-Acetolactate <=> 3-Hydroxy-3-methyl-2-oxobutanoic acid (R05071, EC 1.1.1.86). Catalysed by ketol-acid reductoisomerase: FTUN_8666.
3) 3-Hydroxy-3-methyl-2-oxobutanoic acid <=> (R)-2,3-Dihydroxy-3-methylbutanoate. (R)-2,3-Dihydroxy-3-methylbutanoate + NADP+ <=> 3-Hydroxy-3-methyl-2-oxobutanoic acid + NADPH + H+ (R04440, EC 1.1.1.86). Catalysed by ketol-acid reductoisomerase: FTUN_8666.
- Alternative to steps 2-3: (S)-2-Acetolactate => (R)-2,3-Dihydroxy-3-methylbutanoate. (R)-2,3-Dihydroxy-3-methylbutanoate + NADP+ <=> (S)-2-Acetolactate + NADPH + H+ (R04439, EC 1.1.1.86). Catalysed by ketol-acid reductoisomerase: FTUN_8666.
4) (R)-2,3-Dihydroxy-3-methylbutanoate => 3-Methyl-2-oxobutanoic acid. (R)-2,3-Dihydroxy-3-methylbutanoate <=> 3-Methyl-2-oxobutanoic acid + H2O (R04441, EC 4.2.1.9). Catalysed by dihydroxy-acid dehydratase: FTUN_0380.
5) 3-Methyl-2-oxobutanoic acid => L-Valine. L-Valine + 2-Oxoglutarate <=> 3-Methyl-2-oxobutanoic acid + L-Glutamate (R01214, EC 2.6.1.42). Catalysed by branched-chain amino acid aminotransferase: FTUN_3966, FTUN_5681, FTUN_1548.
6) New starting compound: 2-Oxobutanoate => (S)-2-Aceto-2-hydroxybutanoate. Pyruvate + 2-Oxobutanoate <=> (S)-2-Aceto-2-hydroxybutanoate + CO2 (R08648, EC 2.2.1.6). Catalysed by acetolactate synthase I/II/III large subunit: FTUN_4388, FTUN_4451; acetolactate synthase I/III small subunit: FTUN_4686.
7) (S)-2-Aceto-2-hydroxybutanoate <=> (R)-3-Hydroxy-3-methyl-2-oxopentanoate (R05069, EC 1.1.1.86). Catalysed by ketol-acid reductoisomerase: FTUN_8666.
8) (R)-3-Hydroxy-3-methyl-2-oxopentanoate <=> (R)-2,3-Dihydroxy-3-methylpentanoate. (R)-2,3-Dihydroxy-3-methylpentanoate + NADP+ <=> (R)-3-Hydroxy-3-methyl-2-oxopentanoate + NADPH + H+ (R05068, EC 1.1.1.86). Catalysed by ketol-acid reductoisomerase: FTUN_8666.
9) (R)-2,3-Dihydroxy-3-methylpentanoate => (S)-3-Methyl-2-oxopentanoic acid. (R)-2,3-Dihydroxy-3-methylpentanoate <=> (S)-3-Methyl-2-oxopentanoic acid + H2O (R05070, EC 4.2.1.9). Catalysed by dihydroxy-acid dehydratase: FTUN_0380.
10) (S)-3-Methyl-2-oxopentanoic acid => L-Isoleucine. L-Isoleucine + 2-Oxoglutarate <=> (S)-3-Methyl-2-oxopentanoic acid + L-Glutamate (R02199, EC 2.6.1.42). Catalysed by branched-chain amino acid aminotransferase: FTUN_3966, FTUN_5681, FTUN_1548.

Reaction sequence 2 (genes listed for only part of it)
1) 3-Methyl-2-oxobutanoic acid + Acetyl-CoA => alpha-Isopropylmalate. alpha-Isopropylmalate + CoA <=> Acetyl-CoA + 3-Methyl-2-oxobutanoic acid + H2O (R01213, EC 2.3.3.13). Catalysed by 2-isopropylmalate synthase: FTUN_8453, FTUN_0991.
2) alpha-Isopropylmalate <=> (2R,3S)-3-Isopropylmalate. alpha-Isopropylmalate <=> 2-Isopropylmaleate + H2O (R03968, EC 4.2.1.33). Catalysed by 3-isopropylmalate/(R)-2-methylmalate dehydratase large subunit: FTUN_3919; 3-isopropylmalate/(R)-2-methylmalate dehydratase small subunit: FTUN_4150. Then: (2R,3S)-3-Isopropylmalate <=> 2-Isopropylmaleate + H2O (R04001, EC 4.2.1.33). Catalysed by 3-isopropylmalate/(R)-2-methylmalate dehydratase large subunit: FTUN_3919; 3-isopropylmalate/(R)-2-methylmalate dehydratase small subunit: FTUN_4150.
3) (2R,3S)-3-Isopropylmalate => 4-Methyl-2-oxopentanoate. Reaction R04426 then R01652. No gene is listed for this step.

Further reactions
- (R)-2-Methylmalate => 2-Methylmaleate. (R)-2-Methylmalate <=> 2-Methylmaleate + H2O (R03896, EC 4.2.1.35). Catalysed by 3-isopropylmalate/(R)-2-methylmalate dehydratase large subunit: FTUN_3919; 3-isopropylmalate/(R)-2-methylmalate dehydratase small subunit: FTUN_4150.
- 2-Methylmaleate => D-erythro-3-Methylmalate. 2-Methylmaleate + H2O <=> D-erythro-3-Methylmalate (R03898, EC 4.2.1.35). Catalysed by 3-isopropylmalate/(R)-2-methylmalate dehydratase large subunit: FTUN_3919; 3-isopropylmalate/(R)-2-methylmalate dehydratase small subunit: FTUN_4150.
- L-Leucine <=> 4-Methyl-2-oxopentanoate. L-Leucine + 2-Oxoglutarate <=> 4-Methyl-2-oxopentanoate + L-Glutamate (R01090, EC 2.6.1.42). Catalysed by branched-chain amino acid aminotransferase: FTUN_3966, FTUN_5681, FTUN_1548.

The pathway described above: Valine, leucine and isoleucine biosynthesis - Frigoriglobus tundricola
KEGG pathway ftj00290
Class: Metabolism > Amino acid metabolism

Modules complete in this genome
- Valine/isoleucine biosynthesis, pyruvate => valine / 2-oxobutanoate => isoleucine (M00019)
